Organism: Methanosarcina barkeri 3. Proteins placed by automatic annotation (unreviewed entries).

Sub-pathway: S-adenosyl-L-methionine from L-methionine
Step 1 of 1: methionine adenosyltransferase (EC 2.5.1.6). Genes: mat (MSBR3_2196, A0A0E3WXA9)
  L-methionine + ATP + H2O = S-adenosyl-L-methionine + phosphate + diphosphate [RHEA:21080]

Not placed at a step:
Member: adenosine deaminase (EC 3.5.4.4); 5'-deoxyadenosine deaminase (EC 3.5.4.41); S-methyl-5'-thioadenosine deaminase (EC 3.5.4.31); S-adenosylhomocysteine deaminase (EC 3.5.4.28). Genes: dadD (MSBR3_0050, A0A0E3SJU4)
  adenosine + H2O + H(+) = inosine + NH4(+) [RHEA:24408]
  5'-deoxyadenosine + H2O + H(+) = 5'-deoxyinosine + NH4(+) [RHEA:42892]
  S-methyl-5'-thioadenosine + H2O + H(+) = S-methyl-5'-thioinosine + NH4(+) [RHEA:25025]
  S-adenosyl-L-homocysteine + H2O + H(+) = S-inosyl-L-homocysteine + NH4(+) [RHEA:20716]
Member: S-inosyl-L-homocysteine hydrolase (EC 3.13.1.9). Genes: MSBR3_0051 (A0A0E3SEL6)
  S-inosyl-L-homocysteine + H2O = L-homocysteine + inosine [RHEA:59828]

Pathway: S-adenosyl-L-methionine biosynthesis (amino-acid biosynthesis) in Methanosarcina barkeri 3.
